Organism: Avicennia marina
Source: MapMan bin assignment (PLAZA 5.0)

Catalytic subunit (1):
MSTRG.11276

Regulatory subunit (2):
MSTRG.8183, MSTRG.9722

MapMan bin: Amino acid metabolism > biosynthesis > pyruvate family > pyruvate-derived amino acids > acetolactate synthase complex
Identifier: 4.1.3.2.1
Parent bin: Amino acid metabolism > biosynthesis > pyruvate family > pyruvate-derived amino acids
Child terms with annotated genes: Amino acid metabolism > biosynthesis > pyruvate family > pyruvate-derived amino acids > acetolactate synthase complex > catalytic subunit (1); Amino acid metabolism > biosynthesis > pyruvate family > pyruvate-derived amino acids > acetolactate synthase complex > regulatory subunit (2)
